CTP biosynthesis via salvage pathway in Enterococcus rivorum

Class: Pyrimidine metabolism. Proteins placed by automatic annotation (unreviewed entries).

Sub-pathway: CTP from cytidine
Step 1 of 3: uridine/cytidine kinase (EC 2.7.1.48). Genes: udk (BCR26_00280, A0A1E5L1F5)
  uridine + ATP = UMP + ADP + H(+) [RHEA:16825]
  cytidine + ATP = CMP + ADP + H(+) [RHEA:24674]
